A KEGG organism pathway
Organism: Salmo trutta (river trout) (Eukaryotes > Animals > Fishes > other Teleostei)
Derived from the reference map by orthology, which does not show that the pathway is active here.

Genes:
* zgc:153031 (115152188): dihydrofolate reductase [K00287; EC 1.5.1.3]
* dhfr (115200563): dihydrofolate reductase [K00287; EC 1.5.1.3]
* mthfd1b (115172681): methylenetetrahydrofolate dehydrogenase (NADP+) / methenyltetrahydrofolate cyclohydrolase / formyltetrahydrofolate synthetase [K00288; EC 1.5.1.5, 3.5.4.9, 6.3.4.3]
* 115195466: methylenetetrahydrofolate dehydrogenase (NADP+) / methenyltetrahydrofolate cyclohydrolase / formyltetrahydrofolate synthetase [K00288; EC 1.5.1.5, 3.5.4.9, 6.3.4.3]
* bhmt (115159735): betaine--homocysteine S-methyltransferase 1-like [K00544; EC 2.1.1.5]
* 115203928: betaine--homocysteine S-methyltransferase 1 [K00544; EC 2.1.1.5]
* 115151432: uncharacterized protein LOC115151432 isoform X1 [K00547; EC 2.1.1.10]
* 115151436: uncharacterized protein LOC115151436 isoform X1 [K00547; EC 2.1.1.10]
* 115190126: methionine synthase-like isoform X1 [K00548; EC 2.1.1.13]
* 115190130: methionine synthase-like isoform X1 [K00548; EC 2.1.1.13]
* tyms (115195797): thymidylate synthase [K00560; EC 2.1.1.45]
* 115188902: serine hydroxymethyltransferase, cytosolic-like isoform X1 [K00600; EC 2.1.2.1]
* 115188904: serine hydroxymethyltransferase, cytosolic-like isoform X1 [K00600; EC 2.1.2.1]
* shmt2 (115207343): serine hydroxymethyltransferase, mitochondrial isoform X1 [K00600; EC 2.1.2.1]
* fpgs (115160006): folylpolyglutamate synthase [K01930; EC 6.3.2.17]
* 115199926: folylpolyglutamate synthase [K01930; EC 6.3.2.17]
* 115147279: multidrug resistance-associated protein 1-like [K05665; EC 7.6.2.3]
* 115178900: multidrug resistance-associated protein 1-like isoform X1 [K05665; EC 7.6.2.3]
* abcc1 (115181476): multidrug resistance-associated protein 1-like [K05665; EC 7.6.2.3]
* 115181481: multidrug resistance-associated protein 1-like [K05665; EC 7.6.2.3]
* abcc2 (115194025): canalicular multispecific organic anion transporter 1 [K05666]
* 115156053: canalicular multispecific organic anion transporter 2-like isoform X1 [K05667]
* abcc3 (115201297): LOW QUALITY PROTEIN: canalicular multispecific organic anion transporter 2-like [K05667]
* 115162873: multidrug resistance-associated protein 5-like isoform X1 [K05668]
* wu:fb13g09 (115169784): multidrug resistance-associated protein 5-like [K05668]
* 115205844: multidrug resistance-associated protein 5-like isoform X1 [K05668]
* 115160814: multidrug resistance-associated protein 4-like isoform X1 [K05673]
* 115179616: multidrug resistance-associated protein 4-like [K05673]
* 115179617: multidrug resistance-associated protein 4-like isoform X1 [K05673]
* 115196109: multidrug resistance-associated protein 4-like isoform X1 [K05673]
* 115196111: multidrug resistance-associated protein 4-like isoform X1 [K05673]
* 115196114: multidrug resistance-associated protein 4-like [K05673]
* abcg2b (115183488): ATP-binding cassette sub-family G member 2-like isoform X1 [K05681]
* 115191759: ATP-binding cassette sub-family G member 2-like [K05681]
* 115194725: ATP-binding cassette sub-family G member 2-like [K05681]
* 115194726: ATP-binding cassette sub-family G member 2-like [K05681]
* 115202270: ATP-binding cassette sub-family G member 2-like [K05681]
* slc22a6l (115204442): solute carrier family 22 member 6-like isoform X1 [K08203]
* 115171351: riboflavin-binding protein-like [K13649]
* 115201544: riboflavin-binding protein [K13649]
* folr (115206595): folate receptor alpha-like [K13649]
* 115148933: solute carrier organic anion transporter family member 2B1-like [K14352]
* 115154387: solute carrier organic anion transporter family member 2B1-like isoform X1 [K14352]
* slc19a1 (115179346): folate transporter 1-like [K14609]
* 115196318: folate transporter 1-like [K14609]
* zgc:174356 (115172412): proton-coupled folate transporter-like isoform X1 [K14613]
* slc46a1 (115206267): proton-coupled folate transporter [K14613]

The pathway described above: Folate transport and metabolism - Salmo trutta (river trout)
KEGG pathway stru04981
Class: Organismal Systems > Digestive system
